Organism: Actinocrinis puniceicyclus. Proteins placed by automatic annotation (unreviewed entries).

Sub-pathway: D-glyceraldehyde 3-phosphate and glycerone phosphate from D-glucose
Step 2 of 4: glucose-6-phosphate isomerase (EC 5.3.1.9). Genes: pgi (KGA66_14715, A0A8J7WP61)
  alpha-D-glucose 6-phosphate = beta-D-fructose 6-phosphate [RHEA:11816]
Step 3 of 4: diphosphate--fructose-6-phosphate 1-phosphotransferase (EC 2.7.1.90). Genes: pfp (KGA66_16195, A0A8J8BCV8)
  beta-D-fructose 6-phosphate + diphosphate = beta-D-fructose 1,6-bisphosphate + phosphate + H(+) [RHEA:13613]
Step 4 of 4: fructose-bisphosphate aldolase (EC 4.1.2.13). Genes: fbaA (KGA66_03700, A0A8J8B9S2)
  beta-D-fructose 1,6-bisphosphate = D-glyceraldehyde 3-phosphate + dihydroxyacetone phosphate [RHEA:14729]

Sub-pathway: D-glyceraldehyde 3-phosphate from glycerone phosphate
Step 1 of 1: triose-phosphate isomerase (EC 5.3.1.1). Genes: tpiA (KGA66_00770, A0A8J7WG67)
  D-glyceraldehyde 3-phosphate = dihydroxyacetone phosphate [RHEA:18585]

Sub-pathway: pyruvate from D-glyceraldehyde 3-phosphate
Step 2 of 5: phosphoglycerate kinase (EC 2.7.2.3). Genes: pgk (KGA66_00765, A0A8J7WK08)
  (2R)-3-phosphoglycerate + ATP = (2R)-3-phospho-glyceroyl phosphate + ADP [RHEA:14801]
Step 3 of 5: phosphoglycerate mutase (2,3-diphosphoglycerate-dependent) (EC 5.4.2.11); phosphoglycerate mutase (2,3-diphosphoglycerate-independent) (EC 5.4.2.12). Genes: gpmA (KGA66_04620, A0A8J8BAR6)
  (2R)-2-phosphoglycerate = (2R)-3-phosphoglycerate [RHEA:15901]
Step 4 of 5: phosphopyruvate hydratase (EC 4.2.1.11). Genes: eno (KGA66_05535, A0A8J8BAX0), eno (KGA66_16270, A0A8J8BCW2)
  (2R)-2-phosphoglycerate = phosphoenolpyruvate + H2O [RHEA:10164]
Step 5 of 5: pyruvate kinase (EC 2.7.1.40). Genes: pyk (KGA66_06550, A0A8J7WM64)
  pyruvate + ATP = phosphoenolpyruvate + ADP + H(+) [RHEA:18157]

Not placed at a step:
Other members. Genes: eno (KGA66_04335, A0A8J7WHK4)

Pathway: glycolysis (carbohydrate degradation) in Actinocrinis puniceicyclus.
